Pyruvate metabolism - Moritella sp. 36
KEGG pathway moq00620
Organism: Moritella sp. 36 (Prokaryotes > Bacteria > other Gammaproteobacteria > Moritella)
Projected from a reference pathway through KEGG orthologs, so not all of it need apply to this organism.
Class: Metabolism > Carbohydrate metabolism

Pyruvate oxidation, pyruvate => acetyl-CoA (module M00307, complete in this genome)
Step 1: Pyruvate + Thiamin diphosphate => 2-(alpha-Hydroxyethyl)thiamine diphosphate. Pyruvate + Thiamin diphosphate <=> 2-(alpha-Hydroxyethyl)thiamine diphosphate + CO2 (R00014, EC 1.2.4.1). Catalysed by pyruvate dehydrogenase E1 component: aceE (HWV03_01370).
Step 2: 2-(alpha-Hydroxyethyl)thiamine diphosphate + Enzyme N6-(lipoyl)lysine <=> [Dihydrolipoyllysine-residue acetyltransferase] S-acetyldihydrolipoyllysine + Thiamin diphosphate (R03270, EC 1.2.4.1). Catalysed by pyruvate dehydrogenase E1 component: aceE.
Step 3: [Dihydrolipoyllysine-residue acetyltransferase] S-acetyldihydrolipoyllysine <=> Acetyl-CoA + Enzyme N6-(dihydrolipoyl)lysine. Acetyl-CoA + Enzyme N6-(dihydrolipoyl)lysine <=> CoA + [Dihydrolipoyllysine-residue acetyltransferase] S-acetyldihydrolipoyllysine (R02569, EC 2.3.1.12). Catalysed by pyruvate dehydrogenase E2 component (dihydrolipoyllysine-residue acetyltransferase): aceF (HWV03_01375).
Alternative to steps 1-3: Pyruvate => Acetyl-CoA. Pyruvate + CoA + NAD+ <=> Acetyl-CoA + CO2 + NADH + H+ (R00209, EC 1.2.1.104). Catalysed by pyruvate dehydrogenase E1 component: aceE; dihydrolipoyl dehydrogenase: lpdA (HWV03_01380), HWV03_16135; pyruvate dehydrogenase E2 component (dihydrolipoyllysine-residue acetyltransferase): aceF.
Step 4: Enzyme N6-(dihydrolipoyl)lysine <=> Enzyme N6-(lipoyl)lysine. Enzyme N6-(dihydrolipoyl)lysine + NAD+ <=> Enzyme N6-(lipoyl)lysine + NADH + H+ (R07618, EC 1.8.1.4). Catalysed by dihydrolipoyl dehydrogenase: lpdA, HWV03_16135.

Phosphate acetyltransferase-acetate kinase pathway, acetyl-CoA => acetate (module M00579, complete in this genome)
Step 1: Acetyl-CoA <=> Acetyl phosphate. Acetyl-CoA + Orthophosphate <=> CoA + Acetyl phosphate (R00230, EC 2.3.1.8). Catalysed by phosphate acetyltransferase: pta (HWV03_16005).
Step 2: Acetyl phosphate <=> Acetate. ATP + Acetate <=> ADP + Acetyl phosphate (R00315, EC 2.7.2.1). Catalysed by acetate kinase: HWV03_07220, HWV03_16000.

CAM (Crassulacean acid metabolism), dark (module M00168, complete in this genome)
Step 1: Phosphoenolpyruvate + CO2 => Oxaloacetate. Orthophosphate + Oxaloacetate <=> H2O + Phosphoenolpyruvate + CO2 (R00345, EC 4.1.1.31). Catalysed by phosphoenolpyruvate carboxylase: ppc (HWV03_00630).
Step 2: Oxaloacetate <=> (S)-Malate. (S)-Malate + NAD+ <=> Oxaloacetate + NADH + H+ (R00342, EC 1.1.1.37). Catalysed by malate dehydrogenase: mdh (HWV03_01845).

Further reactions
(S)-Malate <=> Pyruvate + CO2. (S)-Malate + NADP+ <=> Pyruvate + CO2 + NADPH + H+ (R00216, EC 1.1.1.40). Catalysed by malate dehydrogenase (oxaloacetate-decarboxylating)(NADP+): HWV03_00605.
Pyruvate <=> Phosphoenolpyruvate. ATP + Pyruvate + H2O <=> AMP + Phosphoenolpyruvate + Orthophosphate (R00199, EC 2.7.9.2). Catalysed by pyruvate, water dikinase: ppsA (HWV03_05060), HWV03_13905.
Phosphoenolpyruvate => Pyruvate. ATP + Pyruvate <=> ADP + Phosphoenolpyruvate (R00200, EC 2.7.1.40). Catalysed by pyruvate kinase: pyk (HWV03_04570), pykF (HWV03_12040).
Acetyl phosphate => Acetate. Acetyl phosphate + H2O <=> Acetate + Orthophosphate (R00317, EC 3.6.1.7). Catalysed by acylphosphatase: HWV03_14365.
Acetyl-CoA + Formate <=> Pyruvate. Acetyl-CoA + Formate <=> CoA + Pyruvate (R00212, EC 2.3.1.54). Catalysed by formate C-acetyltransferase: pflB (HWV03_15980).
Acetate <=> Acetyl adenylate. ATP + Acetate <=> Diphosphate + Acetyl adenylate (R00316, EC 6.2.1.1). Catalysed by acetyl-CoA synthetase: acs (HWV03_20420).
Acetyl adenylate <=> Acetyl-CoA. Acetyl adenylate + CoA <=> AMP + Acetyl-CoA (R00236, EC 6.2.1.1). Catalysed by acetyl-CoA synthetase: acs.
Acetyl-CoA => Acetoacetyl-CoA. 2 Acetyl-CoA <=> CoA + Acetoacetyl-CoA (R00238, EC 2.3.1.9). Catalysed by acetyl-CoA C-acetyltransferase: HWV03_00295, HWV03_10455, HWV03_12070.
Acetyl-CoA => (S)-Malate. (S)-Malate + CoA <=> Acetyl-CoA + H2O + Glyoxylate (R00472, EC 2.3.3.9). Catalysed by malate synthase: HWV03_03825.
(S)-Malate <=> Pyruvate. (S)-Malate + NAD+ <=> Pyruvate + CO2 + NADH + H+ (R00214, EC 1.1.1.38). Catalysed by malate dehydrogenase (oxaloacetate-decarboxylating): HWV03_18275.
Acetyl-CoA => Malonyl-CoA. ATP + Acetyl-CoA + HCO3- <=> ADP + Orthophosphate + Malonyl-CoA (R00742, EC 6.4.1.2). Catalysed by acetyl-CoA carboxylase, biotin carboxylase subunit: accC (HWV03_20435); acetyl-CoA carboxylase carboxyl transferase subunit alpha: accA (HWV03_02790); acetyl-CoA carboxylase carboxyl transferase subunit beta: HWV03_06830; acetyl-CoA carboxylase biotin carboxyl carrier protein: HWV03_20430.
Acetyl-CoA => alpha-Isopropylmalate. alpha-Isopropylmalate + CoA <=> Acetyl-CoA + 3-Methyl-2-oxobutanoic acid + H2O (R01213, EC 2.3.3.13). Catalysed by 2-isopropylmalate synthase: HWV03_04495, leuA (HWV03_19340), leuA (HWV03_22250).
(R)-Lactate => Pyruvate. (R)-Lactate + Acceptor <=> Pyruvate + Reduced acceptor (R00297, EC 1.1.99.6). Catalysed by D-lactate dehydrogenase: HWV03_16695.
Oxaloacetate <=> Phosphoenolpyruvate. ATP + Oxaloacetate <=> ADP + Phosphoenolpyruvate + CO2 (R00341, EC 4.1.1.49). Catalysed by phosphoenolpyruvate carboxykinase (ATP): pckA (HWV03_20810).
Phosphoenolpyruvate => Pyruvate. Nucleoside triphosphate + Pyruvate <=> NDP + Phosphoenolpyruvate (R02320, EC 2.7.1.40). Catalysed by pyruvate kinase: pyk, pykF.
(S)-Malate <=> Fumarate. (S)-Malate <=> Fumarate + H2O (R01082, EC 4.2.1.2). Catalysed by fumarate hydratase, class I: HWV03_04555; fumarate hydratase, class II: HWV03_08060.
Fumarate => Succinate. Quinone + Succinate <=> Hydroquinone + Fumarate (R02164, EC 1.3.5.1). Catalysed by succinate dehydrogenase flavoprotein subunit: frdA (HWV03_15660); succinate dehydrogenase iron-sulfur subunit: HWV03_15655; succinate dehydrogenase subunit C: HWV03_15650; succinate dehydrogenase subunit D: frdD (HWV03_15645).
Acetaldehyde <=> Acetyl-CoA. Acetaldehyde + CoA + NAD+ <=> Acetyl-CoA + NADH + H+ (R00228, EC 1.2.1.10). Catalysed by acetaldehyde dehydrogenase / alcohol dehydrogenase: adhE (HWV03_06275).
Acetaldehyde <=> Acetate. Acetaldehyde + NADP+ + H2O <=> Acetate + NADPH + H+ (R00711, EC 1.2.1.-). Catalysed by aldehyde dehydrogenase: HWV03_08190.
Ethanol <=> Acetaldehyde. Ethanol + NAD+ <=> Acetaldehyde + NADH + H+ (R00754, EC 1.1.1.1). Catalysed by S-(hydroxymethyl)glutathione dehydrogenase / alcohol dehydrogenase: HWV03_21380, HWV03_21665; acetaldehyde dehydrogenase / alcohol dehydrogenase: adhE.
(R)-S-Lactoylglutathione => (R)-Lactate. (R)-S-Lactoylglutathione + H2O <=> Glutathione + (R)-Lactate (R01736, EC 3.1.2.6). Catalysed by hydroxyacylglutathione hydrolase: HWV03_02460, gloB (HWV03_18840).
(R)-S-Lactoylglutathione <=> Methylglyoxal. (R)-S-Lactoylglutathione <=> Glutathione + Methylglyoxal (R02530, EC 4.4.1.5). Catalysed by lactoylglutathione lyase: HWV03_07630.

Compounds on the reference map, across all species
Pyruvate; Acetyl-CoA; Acetate; Oxaloacetate; Succinate; Formate; Thiamin diphosphate; Phosphoenolpyruvate; Malonyl-CoA; Acetaldehyde; Fumarate; (S)-Malate; (S)-Lactate; Acetyl phosphate; (R)-Lactate; Acetoacetyl-CoA; (S)-Lactaldehyde; Ethanol; Methylglyoxal; (R)-Lactaldehyde; (R)-2-Hydroxybutane-1,2,4-tricarboxylate; (R)-2-Ethylmalate; alpha-Isopropylmalate; Acetylenedicarboxylate; (R)-S-Lactoylglutathione; 2-Hydroxyethylenedicarboxylate; 2-(alpha-Hydroxyethyl)thiamine diphosphate; Acetyl adenylate; 2-Propylmalate; Enzyme N6-(lipoyl)lysine; Enzyme N6-(dihydrolipoyl)lysine; [Dihydrolipoyllysine-residue acetyltransferase] S-acetyldihydrolipoyllysine

Modules complete in this genome
Phosphate acetyltransferase-acetate kinase pathway, acetyl-CoA => acetate (M00579)
CAM (Crassulacean acid metabolism), dark (M00168)
Pyruvate oxidation, pyruvate => acetyl-CoA (M00307)

Related pathways
Glycolysis / Gluconeogenesis; Citrate cycle (TCA cycle); Fatty acid biosynthesis; Alanine, aspartate and glutamate metabolism; Glycine, serine and threonine metabolism; Valine, leucine and isoleucine biosynthesis; Lysine biosynthesis; Glyoxylate and dicarboxylate metabolism; Propanoate metabolism; Butanoate metabolism; Nicotinate and nicotinamide metabolism
